Protein biosynthesis > organelle machinery > translation termination > peptide chain release factor (PrfB)
Eucalyptus grandis, MapMan bin assignment (PLAZA 5.0)

Identifier: 17.7.5.2
Parent bin: Protein biosynthesis > organelle machinery > translation termination

Genes assigned to this bin (8):
Eucgr.F03826 LOC104415586 LOC104414667 LOC104451448 Eucgr.F02187 LOC104427176 Eucgr.H04520 LOC104425339
